Vesicle trafficking > post-Golgi trafficking > clathrin coated vesicle (CCV) machinery > CCV accessory factor activities > regulatory protein (MTV1)
Aegilops tauschii, MapMan bin assignment (PLAZA 5.0)

Identifier: 22.3.1.8.3
Parent bin: Vesicle trafficking > post-Golgi trafficking > clathrin coated vesicle (CCV) machinery > CCV accessory factor activities

Genes assigned to this bin (1):
- AET3Gv20354700
